A KEGG organism pathway
Organism: Affinundibacterium cyanobacteriorum (Prokaryotes > Bacteria > Betaproteobacteria > Affinundibacterium)
The steps and any description are KEGG's general ones. This genome's genes are matched to them by orthology.
Only part of this genome's gene assignments is listed here.

[Genes]
metH (RF679_18210): 5-methyltetrahydrofolate--homocysteine methyltransferase [K00548; EC 2.1.1.13]

Name of this pathway: Cobalamin transport and metabolism - Affinundibacterium cyanobacteriorum
KEGG pathway ucy04980
Class: Organismal Systems > Digestive system
